L-valine biosynthesis in Methyloradius palustris

Class: Amino-acid biosynthesis. Proteins placed by automatic annotation (unreviewed entries).

Sub-pathway: L-valine from pyruvate
Step 1 of 4: acetolactate synthase (EC 2.2.1.6). Genes: ilvI (ZMTM_20100, A0A8D5JRS2), ilvH (ZMTM_20110, A0A8D5JZK5)
  2 pyruvate + H(+) = (2S)-2-acetolactate + CO2 [RHEA:25249]
Step 2 of 4: ketol-acid reductoisomerase (NADP(+)) (EC 1.1.1.86); ketol-acid reductoisomerase [NAD(P)(+)] (EC 1.1.1.383). Genes: ilvC (ZMTM_20120, A0A8D5K1H0)
  (2R)-2,3-dihydroxy-3-methylbutanoate + NADP(+) = (2S)-2-acetolactate + NADPH + H(+) [RHEA:22068]
  (2R,3R)-2,3-dihydroxy-3-methylpentanoate + NADP(+) = (S)-2-ethyl-2-hydroxy-3-oxobutanoate + NADPH + H(+) [RHEA:13493]
Step 3 of 4: dihydroxy-acid dehydratase (EC 4.2.1.9). Genes: ilvD1 (ZMTM_03190, A0A8D5G1P5)
  (2R,3R)-2,3-dihydroxy-3-methylpentanoate = (S)-3-methyl-2-oxopentanoate + H2O [RHEA:27694]
  (2R)-2,3-dihydroxy-3-methylbutanoate = 3-methyl-2-oxobutanoate + H2O [RHEA:24809]
Step 4 of 4: branched-chain-amino-acid transaminase (EC 2.6.1.42). Genes: ilvE (ZMTM_06610, A0A8D5JY61)
  L-leucine + 2-oxoglutarate = 4-methyl-2-oxopentanoate + L-glutamate [RHEA:18321]
  L-valine + 2-oxoglutarate = 3-methyl-2-oxobutanoate + L-glutamate [RHEA:24813]
  L-isoleucine + 2-oxoglutarate = (S)-3-methyl-2-oxopentanoate + L-glutamate [RHEA:24801]
